D-alanine biosynthesis in Candidatus Filomicrobium marinum

Class: Amino-acid biosynthesis. Proteins placed by automatic annotation (unreviewed entries).

Sub-pathway: D-alanine from L-alanine
Step 1 of 1: alanine racemase (EC 5.1.1.1). Genes: alr (YBN1229_v1_3151, A0A0D6JID1)
  L-alanine = D-alanine [RHEA:20249]
